Pyrimidine catabolism in Bilophila wadsworthia 3 1 6
Subsystem of AGORA2 Bilophila wadsworthia 3 1 6, a genome-scale metabolic model of Bilophila wadsworthia 3 1 6, version 2.01. It holds 7 reactions and 6 genes.

- (S)-dihydroorotate + Nicotinamide adenine dinucleotide -> proton + Nicotinamide adenine dinucleotide - reduced + Orotate in the cytosol. NAD dependent dihydoorotic acid dehydrogenase, encoded by 563192.3.2434_11.peg or 563192.3.2435_10.peg.
- dUTP + Water -> dUMP + proton + Diphosphate in the cytosol. DUTP Diphosphatase (EC 3.6.1.-, 3.6.1.23, 3.6.1.9), encoded by 563192.3.peg.3013 or 563192.3.peg.921.
- dUMP + Water -> Deoxyuridine + hydrogenphosphate in the cytosol. 5-Nucleotidase (dUMP) (EC 3.1.3.5, 3.1.3.89), encoded by 563192.3.peg.2693 or 563192.3.peg.2720.
- Water + UMP -> hydrogenphosphate + Uridine in the cytosol. 5-Nucleotidase (UMP) (EC 3.1.3.5), encoded by 563192.3.peg.2693.
- dCMP + Water -> Deoxycytidine + hydrogenphosphate in the cytosol. 5-Nucleotidase (dCMP) (EC 3.1.3.5, 3.1.3.89), encoded by 563192.3.peg.2693.
- CMP + Water -> Cytidine + hydrogenphosphate in the cytosol. 5-Nucleotidase (CMP) (EC 3.1.3.5, 3.1.3.91), encoded by 563192.3.peg.2693.
- dTMP + Water -> hydrogenphosphate + Thymidine in the cytosol. 5-Nucleotidase (dTMP) (EC 3.1.3.35, 3.1.3.5, 3.1.3.89), encoded by 563192.3.peg.2693.